A KEGG organism pathway
Organism: Rahnella sikkimica (Prokaryotes > Bacteria > Enterobacteria > Rahnella)
The steps and any description are KEGG's general ones. This genome's genes are matched to them by orthology.

Reaction sequence 1
(1) L-Glutamate => gamma-L-Glutamyl-L-cysteine. ATP + L-Glutamate + L-Cysteine <=> ADP + Orthophosphate + gamma-L-Glutamyl-L-cysteine (R00894, EC 6.3.2.2). Catalysed by glutamate---cysteine ligase: BV494_20350.
(2) gamma-L-Glutamyl-L-cysteine => Glutathione. ATP + gamma-L-Glutamyl-L-cysteine + Glycine <=> ADP + Orthophosphate + Glutathione (R00497, EC 6.3.2.3). Catalysed by glutathione synthase: BV494_12715.

Further reactions
* 5-Oxoproline => L-Glutamate. ATP + 5-Oxoproline + 2 H2O <=> ADP + Orthophosphate + L-Glutamate (R00251, EC 3.5.2.9). Catalysed by 5-oxoprolinase (ATP-hydrolysing) subunit A: BV494_10890, BV494_22455; 5-oxoprolinase (ATP-hydrolysing) subunit B: BV494_10900; 5-oxoprolinase (ATP-hydrolysing) subunit C: BV494_10895, BV494_22435.
* NADPH + Glutathione disulfide => NADP+ + Glutathione. 2 Glutathione + NADP+ <=> Glutathione disulfide + NADPH + H+ (R00115, EC 1.8.1.7). Catalysed by glutathione reductase (NADPH): BV494_15900.
* Glutathione => Glutathione disulfide. Hydrogen peroxide + 2 Glutathione <=> Glutathione disulfide + 2 H2O (R00274, EC 1.11.1.9). Catalysed by glutathione peroxidase: BV494_08920, BV494_22990.
* Glutathione => Cys-Gly + L-Glutamate. Glutathione + H2O <=> Cys-Gly + L-Glutamate (R00494, EC 3.4.19.13). Catalysed by gamma-glutamyltranspeptidase / glutathione hydrolase: BV494_06655, BV494_12035.
* Cys-Gly => Glycine + L-Cysteine. Cys-Gly + H2O <=> L-Cysteine + Glycine (R00899, EC 3.4.11.1, 3.4.11.2, 3.4.11.23, 3.4.13.-). Catalysed by leucyl aminopeptidase: BV494_19550; aminopeptidase N: BV494_02785; dipeptidase D: BV494_00055; PepB aminopeptidase: BV494_00455.
* Glutathione + L-Amino acid => (5-L-Glutamyl)-L-amino acid + Cys-Gly. Glutathione + L-Amino acid <=> Cys-Gly + (5-L-Glutamyl)-L-amino acid (R01262, EC 2.3.2.2). Catalysed by gamma-glutamyltranspeptidase / glutathione hydrolase: BV494_06655, BV494_12035.
* RX + Glutathione => R-S-Glutathione. RX + Glutathione <=> Halide + R-S-Glutathione (R03522, EC 2.5.1.18). Catalysed by glutathione S-transferase: BV494_07245, BV494_08620, BV494_16360, BV494_18645, BV494_18735, BV494_18780.
* R-S-Glutathione => R-S-Cysteinylglycine + L-Glutamate. R-S-Glutathione + H2O <=> R-S-Cysteinylglycine + L-Glutamate (R03916, EC 2.3.2.2). Catalysed by gamma-glutamyltranspeptidase / glutathione hydrolase: BV494_06655, BV494_12035.
* R-S-Cysteinylglycine => S-Substituted L-cysteine + Glycine. R-S-Cysteinylglycine + H2O <=> S-Substituted L-cysteine + Glycine (R04951, EC 3.4.11.1, 3.4.11.2, 3.4.11.23, 3.4.13.-). Catalysed by leucyl aminopeptidase: BV494_19550; aminopeptidase N: BV494_02785; dipeptidase D: BV494_00055; PepB aminopeptidase: BV494_00455.
* Glutathione <=> Cys-Gly + 5-Oxoproline (R11861, EC 4.3.2.7). Catalysed by glutathione-specific gamma-glutamylcyclotransferase: BV494_06870.
* Glutathione => Glutathione disulfide. 2 Glutathione + ROOH <=> Glutathione disulfide + H2O + ROH (R12578, EC 1.11.1.27). Catalysed by glutathione-dependent peroxiredoxin: BV494_17525.
* NADP+ => NADPH. Isocitrate + NADP+ <=> 2-Oxoglutarate + CO2 + NADPH + H+ (R00267, EC 1.1.1.42). Catalysed by isocitrate dehydrogenase: BV494_09535.
* NADP+ => NADPH. 6-Phospho-D-gluconate + NADP+ <=> D-Ribulose 5-phosphate + CO2 + NADPH + H+ (R01528, EC 1.1.1.44). Catalysed by 6-phosphogluconate dehydrogenase: BV494_08105.
* L-Ornithine => Putrescine. L-Ornithine <=> Putrescine + CO2 (R00670, EC 4.1.1.17). Catalysed by ornithine decarboxylase: BV494_12800, BV494_13045.
* Putrescine => Spermidine. S-Adenosylmethioninamine + Putrescine <=> 5'-Methylthioadenosine + Spermidine (R01920, EC 2.5.1.16). Catalysed by spermidine synthase: BV494_13270.
* Cadaverine => Aminopropylcadaverine. S-Adenosylmethioninamine + Cadaverine <=> 5'-Methylthioadenosine + Aminopropylcadaverine (R08359, EC 2.5.1.16). Catalysed by spermidine synthase: BV494_13270.

Name of this pathway: Glutathione metabolism - Rahnella sikkimica
KEGG pathway rox00480
Class: Metabolism > Metabolism of other amino acids

Modules complete in this genome
* Glutathione biosynthesis, glutamate => glutathione (M00118)
